Clusters of the STRING functional association network
Organism: Lysobacter enzymogenes

Mixed, incl. O-acyltransferase activity, and Infection with Mycobacterium tuberculosis: GLE_3890, GLE_3891, GLE_4735, GLE_4736, GLE_4737
Peptidoglycan turnover, and Enolpyruvate transferase domain: mpl, murA, GLE_1227, GLE_1228, murB
Mixed, incl. Peptide antibiotic metabolic process, and Patatin-like phospholipase: GLE_4892, GLE_4893, GLE_4895, GLE_4896, GLE_4897, GLE_4898
Mixed, incl. Domain of unknown function DUF2235, and Lipoprotein: GLE_0704, GLE_0705, GLE_0706, GLE_0707, GLE_0708, GLE_0709
Mostly uncharacterized, incl. Peptidase S1, PA clan, chymotrypsin-like fold, and LOG family: GLE_0946, GLE_0947, GLE_0949, GLE_1366, GLE_1367, GLE_1987, GLE_2721, GLE_2722, GLE_2726, GLE_2727, uvrC, GLE_3339, GLE_3340, GLE_3341, GLE_3342, GLE_4755, GLE_4756, GLE_4757, GLE_4758
Mixed, incl. CGNR zinc finger, and Protein of unknown function DUF2188: GLE_1366, GLE_1367, GLE_1987, GLE_3339, GLE_3340, GLE_3341, GLE_3342
